One carbon pool by folate - Neobacillus niacini
KEGG pathway nna00670
Organism: Neobacillus niacini (Prokaryotes > Bacteria > Bacilli > Neobacillus)
Genes are placed on KEGG's reference pathway by orthology. The organism may not use every step.
Only part of this genome's gene assignments is listed here.
Class: Metabolism > Metabolism of cofactors and vitamins

[C1-unit interconversion, prokaryotes (module M00140, partly present)]
1. Tetrahydrofolate <=> 5,10-Methylenetetrahydrofolate. 5,10-Methylenetetrahydrofolate + Glycine + H2O <=> Tetrahydrofolate + L-Serine (R00945, EC 2.1.2.1). Catalysed by glycine hydroxymethyltransferase: glyA (ACN6MT_05175).
2. 5,10-Methylenetetrahydrofolate <=> 5,10-Methenyltetrahydrofolate. 5,10-Methylenetetrahydrofolate + NADP+ <=> 5,10-Methenyltetrahydrofolate + NADPH (R01220, EC 1.5.1.5). Catalysed by methylenetetrahydrofolate dehydrogenase (NADP+) / methenyltetrahydrofolate cyclohydrolase: folD (ACN6MT_13350).
3. 5,10-Methenyltetrahydrofolate <=> 10-Formyltetrahydrofolate. 5,10-Methenyltetrahydrofolate + H2O <=> 10-Formyltetrahydrofolate + H+ (R01655, EC 3.5.4.9). Catalysed by methylenetetrahydrofolate dehydrogenase (NADP+) / methenyltetrahydrofolate cyclohydrolase: folD.
4. 10-Formyltetrahydrofolate <=> Tetrahydrofolate. Reaction R00943.

[Further reactions]
- L-Methionine => S-Adenosyl-L-methionine. Orthophosphate + Diphosphate + S-Adenosyl-L-methionine <=> ATP + L-Methionine + H2O (R00177, EC 2.5.1.6). Catalysed by S-adenosylmethionine synthetase: metK (ACN6MT_10840).
- 5-Methyltetrahydrofolate <=> Tetrahydrofolate. 5-Methyltetrahydrofolate + L-Homocysteine <=> Tetrahydrofolate + L-Methionine (R00946, EC 2.1.1.13). Catalysed by 5-methyltetrahydrofolate--homocysteine methyltransferase: metH (ACN6MT_10290).
- Tetrahydrofolate <=> 5,10-Methylenetetrahydrofolate. [Protein]-S8-aminomethyldihydrolipoyllysine + Tetrahydrofolate <=> Dihydrolipoylprotein + 5,10-Methylenetetrahydrofolate + Ammonia (R04125, EC 2.1.2.10). Catalysed by glycine cleavage system T protein (aminomethyltransferase): gcvT (ACN6MT_13065).
- 5,10-Methenyltetrahydrofolate => Folinic acid. Folinic acid <=> 5,10-Methenyltetrahydrofolate + H2O (R02300, EC 2.1.2.10). Catalysed by glycine cleavage system T protein (aminomethyltransferase): gcvT.
- 5,10-Methenyltetrahydrofolate => Tetrahydrofolate. 5'-Phosphoribosylglycinamide + 5,10-Methenyltetrahydrofolate + H2O <=> 5'-Phosphoribosyl-N-formylglycinamide + Tetrahydrofolate (R04326, EC 2.1.2.2). Catalysed by phosphoribosylglycinamide formyltransferase 1: purN (ACN6MT_01980).
- 10-Formyltetrahydrofolate => Tetrahydrofolate. 10-Formyltetrahydrofolate + H2O <=> Formate + Tetrahydrofolate (R00944, EC 3.5.1.10). Catalysed by formyltetrahydrofolate deformylase: purU (ACN6MT_08640).
- 10-Formyltetrahydrofolate <=> Tetrahydrofolate. 10-Formyltetrahydrofolate + 5'-Phosphoribosylglycinamide <=> Tetrahydrofolate + 5'-Phosphoribosyl-N-formylglycinamide (R04325, EC 2.1.2.2). Catalysed by phosphoribosylglycinamide formyltransferase 1: purN.
- 10-Formyltetrahydrofolate <=> Tetrahydrofolate. 10-Formyltetrahydrofolate + 1-(5'-Phosphoribosyl)-5-amino-4-imidazolecarboxamide <=> Tetrahydrofolate + 1-(5'-Phosphoribosyl)-5-formamido-4-imidazolecarboxamide (R04560, EC 2.1.2.3). Catalysed by phosphoribosylaminoimidazolecarboxamide formyltransferase / IMP cyclohydrolase: purH (ACN6MT_01975).

[Other genes on the map]
- lpdA (ACN6MT_00365): dihydrolipoyl dehydrogenase [K00382; EC 1.8.1.4]
- lpdA (ACN6MT_13435): dihydrolipoyl dehydrogenase [K00382; EC 1.8.1.4]
- lpdA (ACN6MT_17360): dihydrolipoyl dehydrogenase [K00382; EC 1.8.1.4]
- lpdA (ACN6MT_19240): dihydrolipoyl dehydrogenase [K00382; EC 1.8.1.4]
- lpdA (ACN6MT_25650): dihydrolipoyl dehydrogenase [K00382; EC 1.8.1.4]
- gcvH (ACN6MT_09885): glycine cleavage system H protein [K02437]
